Mapoly0012s0172 targets
Marchantia polymorpha, PlantRegMap

Family: bZIP
Method: promoter scan with the factor's binding motif, no further support

Genes with the motif in their promoter (490):
Mapoly0014s0101, Mapoly0080s0051, Mapoly0050s0131, Mapoly0097s0064, Mapoly0057s0006, Mapoly0005s0231, Mapoly0001s0519, Mapoly0056s0022, Mapoly0011s0105, Mapoly0091s0026, Mapoly0054s0113, Mapoly0007s0238, Mapoly0004s0024, Mapoly0075s0068, Mapoly0019s0036, Mapoly0071s0014, Mapoly0065s0010, Mapoly0040s0099, Mapoly0053s0084, Mapoly0080s0020, Mapoly0071s0093, Mapoly0051s0085, Mapoly0004s0268, Mapoly0093s0070, Mapoly0015s0009,
Mapoly0109s0023, Mapoly0207s0009, Mapoly0019s0097, Mapoly0014s0007, Mapoly0056s0016, Mapoly0044s0058, Mapoly0068s0080, Mapoly0025s0034, Mapoly0001s0099, Mapoly0045s0028, Mapoly0006s0267, Mapoly0031s0031, Mapoly0010s0062, Mapoly0029s0042, Mapoly0080s0077, Mapoly0005s0026, Mapoly0055s0098, Mapoly0013s0107, Mapoly0001s0556, Mapoly0023s0036, Mapoly0151s0020, Mapoly0014s0206, Mapoly0015s0203, Mapoly0011s0045, Mapoly0089s0052,
Mapoly0014s0157, Mapoly0061s0010, Mapoly0027s0041, Mapoly0023s0086, Mapoly0030s0138, Mapoly0085s0081, Mapoly0006s0176, Mapoly0053s0108, Mapoly0115s0031, Mapoly0001s0530, Mapoly0076s0054, Mapoly0056s0105, Mapoly0019s0145, Mapoly0152s0031, Mapoly0138s0005, Mapoly0013s0114, Mapoly0001s0402, Mapoly0015s0160, Mapoly0064s0046, Mapoly0026s0117, Mapoly0074s0041, Mapoly0007s0246, Mapoly0121s0022, Mapoly0027s0042, Mapoly0103s0053,
Mapoly0043s0127, Mapoly0034s0117, Mapoly0003s0047, Mapoly0033s0128, Mapoly0040s0119, Mapoly0072s0008, Mapoly0060s0111, Mapoly0086s0025, Mapoly0089s0013, Mapoly0031s0065, Mapoly0092s0063, Mapoly0184s0005, Mapoly0028s0033, Mapoly0005s0187, Mapoly0170s0032, Mapoly0006s0007, Mapoly0014s0164, Mapoly0164s0013, Mapoly0062s0098, Mapoly0014s0014, Mapoly0015s0172, Mapoly0204s0005, Mapoly0103s0019, Mapoly0025s0087, Mapoly0030s0012,
Mapoly0020s0120, Mapoly0010s0206, Mapoly0052s0096, Mapoly0026s0122, Mapoly0007s0153, Mapoly0009s0197, Mapoly0153s0038, Mapoly0079s0002, Mapoly0001s0049, Mapoly0090s0028, Mapoly0036s0007, Mapoly0221s0008, Mapoly0028s0020, Mapoly0040s0102, Mapoly0032s0090, Mapoly0001s0308, Mapoly0097s0074, Mapoly0103s0007, Mapoly0009s0005, Mapoly0045s0034, Mapoly0140s0032, Mapoly0061s0035, Mapoly0106s0009, Mapoly0008s0218, Mapoly0096s0017,
Mapoly0074s0055, Mapoly0111s0006, Mapoly2869s0001, Mapoly0058s0030, Mapoly0097s0022, Mapoly0092s0071, Mapoly0193s0003, Mapoly0167s0025, Mapoly0001s0078, Mapoly0002s0199, Mapoly0001s0011, Mapoly0148s0037, Mapoly0089s0007, Mapoly0015s0126, Mapoly0070s0021, Mapoly0093s0067, Mapoly0041s0013, Mapoly0006s0294, Mapoly0004s0189, Mapoly0170s0033, Mapoly0027s0156, Mapoly0003s0209, Mapoly0168s0016, Mapoly0092s0049, Mapoly0276s0001,
Mapoly0220s0003, Mapoly0053s0082, Mapoly0159s0024, Mapoly0056s0023, Mapoly0066s0083, Mapoly0111s0034, Mapoly0044s0048, Mapoly0036s0118, Mapoly0005s0054, Mapoly0040s0091, Mapoly0143s0030, Mapoly0084s0043, Mapoly0001s0324, Mapoly0007s0262, Mapoly0059s0064, Mapoly0108s0065, Mapoly0046s0074, Mapoly0027s0183, Mapoly0093s0019, Mapoly0115s0029, Mapoly0083s0024, Mapoly0006s0234, Mapoly0006s0154, Mapoly0033s0161, Mapoly0012s0177,
Mapoly0036s0092, Mapoly0140s0023, Mapoly0154s0041, Mapoly0052s0039, Mapoly0007s0053, Mapoly0152s0035, Mapoly0089s0048, Mapoly0045s0097, Mapoly0035s0051, Mapoly0087s0007, Mapoly0170s0028, Mapoly0087s0053, Mapoly0033s0078, Mapoly0118s0009, Mapoly0082s0048, Mapoly0003s0059, Mapoly0080s0013, Mapoly0040s0134, Mapoly0003s0145, Mapoly0152s0023, Mapoly0087s0035, Mapoly0040s0010, Mapoly0044s0020, Mapoly0131s0021, Mapoly0003s0130,
Mapoly0161s0031, Mapoly0134s0032, Mapoly0044s0085, Mapoly0146s0017, Mapoly0047s0127, Mapoly0216s0003, Mapoly0033s0070, Mapoly0065s0051, Mapoly0064s0047, Mapoly0001s0176, Mapoly0002s0261, Mapoly0002s0195, Mapoly0061s0045, Mapoly0151s0005, Mapoly0179s0015, Mapoly0050s0079, Mapoly0009s0152, Mapoly0060s0010, Mapoly0116s0015, Mapoly0033s0158, Mapoly0119s0024, Mapoly3414s0001, Mapoly0090s0033, Mapoly0040s0139, Mapoly0106s0028,
Mapoly0115s0025, Mapoly0033s0139, Mapoly0064s0099, Mapoly0080s0021, Mapoly0080s0012, Mapoly0001s0130, Mapoly0001s0479, Mapoly0198s0012, Mapoly0029s0153, Mapoly0076s0033, Mapoly0032s0111, Mapoly0022s0093, Mapoly0024s0078, Mapoly0147s0036, Mapoly0007s0127, Mapoly0101s0047, Mapoly0008s0246, Mapoly0002s0305, Mapoly0011s0079, Mapoly0246s0001, Mapoly0199s0004, Mapoly0090s0076, Mapoly0042s0050, Mapoly0030s0024, Mapoly0009s0168,
Mapoly0151s0039, Mapoly0041s0076, Mapoly0049s0003, Mapoly0091s0062, Mapoly0051s0086, Mapoly0044s0118, Mapoly0076s0016, Mapoly0011s0035, Mapoly0199s0019, Mapoly0007s0024, Mapoly0013s0100, Mapoly0085s0077, Mapoly0064s0071, Mapoly0091s0079, Mapoly0003s0147, Mapoly0104s0029, Mapoly0001s0041, Mapoly0014s0076, Mapoly0086s0084, Mapoly0026s0089, Mapoly0066s0032, Mapoly0002s0096, Mapoly0001s0154, Mapoly0060s0070, Mapoly0161s0024,
Mapoly0076s0065, Mapoly0021s0029, Mapoly0032s0115, Mapoly0076s0046, Mapoly0030s0028, Mapoly0209s0010, Mapoly0113s0017, Mapoly0001s0549, Mapoly0118s0007, Mapoly0111s0030, Mapoly0069s0042, Mapoly0022s0074, Mapoly0139s0018, Mapoly0007s0115, Mapoly0056s0085, Mapoly0184s0015, Mapoly0001s0362, Mapoly0041s0077, Mapoly0079s0038, Mapoly0031s0088, Mapoly0016s0132, Mapoly0014s0196, Mapoly0014s0060, Mapoly0179s0022, Mapoly0066s0033,
Mapoly0135s0038, Mapoly0014s0008, Mapoly0009s0196, Mapoly0076s0092, Mapoly0063s0076, Mapoly0096s0058, Mapoly3477s0001, Mapoly0036s0021, Mapoly0046s0066, Mapoly0052s0091, Mapoly0043s0139, Mapoly0019s0152, Mapoly0062s0026, Mapoly0029s0078, Mapoly0107s0030, Mapoly0013s0197, Mapoly0016s0012, Mapoly0170s0004, Mapoly0190s0010, Mapoly0001s0153, Mapoly0127s0017, Mapoly0003s0208, Mapoly0149s0026, Mapoly0027s0126, Mapoly0022s0110,
Mapoly0114s0009, Mapoly0028s0061, Mapoly0001s0204, Mapoly0028s0040, Mapoly0098s0010, Mapoly0014s0105, Mapoly0019s0102, Mapoly0044s0127, Mapoly0129s0021, Mapoly0060s0050, Mapoly0007s0077, Mapoly0057s0005, Mapoly0042s0089, Mapoly0001s0227, Mapoly0005s0123, Mapoly0139s0013, Mapoly0147s0021, Mapoly0015s0040, Mapoly0001s0127, Mapoly0001s0449, Mapoly0016s0183, Mapoly0116s0011, Mapoly0245s0002, Mapoly0086s0031, Mapoly0035s0040,
Mapoly0006s0098, Mapoly0029s0102, Mapoly0052s0082, Mapoly0073s0044, Mapoly0036s0044, Mapoly0004s0232, Mapoly0011s0104, Mapoly0053s0063, Mapoly0039s0092, Mapoly0078s0015, Mapoly0005s0025, Mapoly0035s0148, Mapoly0066s0028, Mapoly0002s0101, Mapoly0074s0045, Mapoly0091s0069, Mapoly0001s0446, Mapoly0002s0194, Mapoly0135s0018, Mapoly0149s0025, Mapoly0046s0091, Mapoly0005s0112, Mapoly0074s0042, Mapoly0007s0192, Mapoly0094s0054,
Mapoly0004s0174, Mapoly0045s0149, Mapoly0057s0017, Mapoly0007s0088, Mapoly0008s0036, Mapoly0003s0247, Mapoly0081s0022, Mapoly0130s0009, Mapoly0001s0125, Mapoly0046s0082, Mapoly0032s0121, Mapoly0259s0004, Mapoly0007s0138, Mapoly0005s0232, Mapoly0075s0063, Mapoly0063s0087, Mapoly0010s0180, Mapoly0124s0017, Mapoly0010s0208, Mapoly0044s0101, Mapoly0060s0017, Mapoly0031s0110, Mapoly0102s0021, Mapoly0127s0046, Mapoly0167s0024,
Mapoly0001s0221, Mapoly0001s0094, Mapoly0026s0009, Mapoly0082s0073, Mapoly0025s0053, Mapoly0059s0104, Mapoly0091s0063, Mapoly0030s0066, Mapoly0054s0134, Mapoly0127s0050, Mapoly0036s0093, Mapoly0113s0042, Mapoly0090s0090, Mapoly0011s0140, Mapoly0014s0025, Mapoly0009s0105, Mapoly0054s0109, Mapoly0077s0013, Mapoly0063s0024, Mapoly0023s0108, Mapoly0006s0133, Mapoly0006s0003, Mapoly0002s0335, Mapoly0074s0053, Mapoly0061s0008,
Mapoly0003s0159, Mapoly0060s0095, Mapoly0005s0272, Mapoly0064s0022, Mapoly0004s0239, Mapoly0103s0024, Mapoly0064s0100, Mapoly0033s0058, Mapoly0001s0360, Mapoly0005s0237, Mapoly0005s0239, Mapoly0022s0109, Mapoly0019s0091, Mapoly0020s0020, Mapoly0009s0165, Mapoly0002s0097, Mapoly0040s0079, Mapoly0057s0024, Mapoly0015s0041, Mapoly0015s0079, Mapoly0224s0003, Mapoly0012s0021, Mapoly0071s0030, Mapoly0013s0006, Mapoly0023s0177,
Mapoly0056s0011, Mapoly0185s0016, Mapoly0115s0058, Mapoly0025s0054, Mapoly0075s0002, Mapoly0096s0035, Mapoly0038s0023, Mapoly0003s0017, Mapoly0041s0007, Mapoly0073s0042, Mapoly0127s0028, Mapoly0083s0055, Mapoly0022s0082, Mapoly0002s0078, Mapoly0049s0030, Mapoly0073s0024, Mapoly0016s0081, Mapoly0005s0142, Mapoly0046s0114, Mapoly0143s0007, Mapoly0041s0082, Mapoly0005s0193, Mapoly0034s0120, Mapoly0033s0059, Mapoly0021s0152,
Mapoly0076s0024, Mapoly0202s0016, Mapoly0074s0054, Mapoly0107s0040, Mapoly0021s0087, Mapoly0006s0235, Mapoly0010s0044, Mapoly0041s0034, Mapoly0009s0187, Mapoly0113s0037, Mapoly0073s0072, Mapoly0027s0161, Mapoly0087s0078, Mapoly0072s0009, Mapoly0047s0040
